# Nucleotide excision repair - Mycoplasmopsis cynos
KEGG pathway mcy03420
Organism: Mycoplasmopsis cynos (Prokaryotes > Bacteria > Mycoplasmatota > Mycoplasmopsis)
Genes are placed on KEGG's reference pathway by orthology. The organism may not use every step.
Class: Genetic Information Processing > Replication and repair

## Genes
  MCYN0843 (MCYN_0843): Excinuclease ABC subunit A [K03701]
  MCYN0059 (MCYN_0059): UvrABC system protein B [K03702]
  MCYN0470 (MCYN_0470): Excinuclease ABC subunit C [K03703]
  MCYN0487 (MCYN_0487): ATP-dependent DNA helicase [K03657; EC 5.6.2.4]
  MCYN0008 (MCYN_0008): DNA ligase [K01972; EC 6.5.1.2]
